Removal of superoxide radicals

Organism: Medicago truncatula
Source: Plant Reactome R-MTR-1119403

Inferred computationally, by protein orthology, from the curated rice pathway; names of forms and residue numbers follow that pathway's proteins.

Part of: Reactive oxygen species (ROS) homeostasis

Steps, following the curated links (steps without a link are placed after those that make their inputs):

(1) Superoxide dismutase cytosol
H+ + O2.- -> O2 + H2O2
Location: cytosol
Catalyst: LOC11432262, superoxide dismutase copper chaperone activity
Where:
  O2.- = superoxide
Follows, from another pathway: RBOHs generate superoxide from oxygen in plasma membrane (in Generation of superoxide radicals)
Next: step 2

(2) Catalase cytosol
2 H2O2 -> H2O + O2
Location: cytosol
Catalyst: LOC11412115

(3) Superoxide dismutase mt
H+ + O2.- -> O2 + H2O2
Location: mitochondrial matrix
Catalyst: LOC25489848 [mitochondrion]
Follows, from another pathway: RBOHs generate superoxide from oxygen during respiration in the mitochondria (in Generation of superoxide radicals)

(4) Superoxide dismutase plastid
2 H+ [plastid stroma] + O2.- [plastid stroma] -> H2O2 [plastid stroma] + O2 [plastid]
Catalyst: SOD/SODCC [plastid], superoxide dismutase activity (EC 1.15.1.1)
Where:
  SOD/SODCC = any of LOC25489595, LOC11406426, LOC25483199
Follows, from another pathway: RBOH generate superoxide from oxygen in plastid (in Generation of superoxide radicals)
Leads on, in another pathway, to: Removal of superoxide radicals

Participating genes (6): LOC11406426, LOC11412115, LOC11432262, LOC25483199, LOC25489595, LOC25489848